Organism: Homo sapiens
Evidence: text mining, prediction, high-throughput screens or automatic expansion of pathway diagrams; not curated as such by hand

Text-mined or predicted regulation:
Transcription factors without a cited paper, each regulates transcription of [this gene product]: CTCF, EGR1, ESR1, FOXA1, GATA2, GATA3, MITF, PRDM14, SOX2, STAT1, TFAP2C, TP53 [PAZAR, DoRothEA confidence D]; RUNX1 [HOCOMOCO, JASPAR, PAZAR, DoRothEA confidence C]

Intercellular roles and location: intracellular

Target: C6orf118
Identifier: Q5T5N4
Protein name: Uncharacterized protein C6orf118